# Protein biosynthesis > ribosome biogenesis > large ribosomal subunit (LSU) > LSU processome > pre-60S ribosomal subunit nuclear assembly > PES-BOP1-WDR12 (PeBoW) complex > component BOP1

Organism: Avicennia marina
Source: MapMan bin assignment (PLAZA 5.0)

Genes assigned to this bin (1):
- MSTRG.5116

Identifier: 17.1.2.2.1.10.2
Parent bin: Protein biosynthesis > ribosome biogenesis > large ribosomal subunit (LSU) > LSU processome > pre-60S ribosomal subunit nuclear assembly > PES-BOP1-WDR12 (PeBoW) complex
